Organism: Lotus japonicus
Source: MapMan bin assignment (MapMan store resource 543)

HDA9-PWR deacetylation complex (4):
lotjagi2g1v0102200 lotjagi2g1v0405800 lotjagi3g1v0479900 lotjagi5g1v0276300

SNL-HDA19 complex (12):
lotjagi4g1v0229800, lotjagi1g1v0146200, lotjagi3g1v0374100, lotjagi5g1v0196800, lotjagi2g1v0166600_lc, lotjagi4g1v0176600, lotjagi2g1v0252800, lotjagi1g1v0176200, lotjagi2g1v0312500, lotjagi4g1v0230000, lotjagi5g1v0018700, lotjagi1g1v0417700

HHP1-HDA6 deacetylation complex (14):
lotjagi1g1v0176200, lotjagi1g1v0767100, lotjagi1g1v0772200, lotjagi1g1v0772300, lotjagi2g1v0234500, lotjagi2g1v0369500, lotjagi3g1v0394500_lc, lotjagi4g1v0081200_lc, lotjagi4g1v0230000, lotjagi4g1v0343000, lotjagi5g1v0221900, lotjagi5g1v0259700, lotjagi5g1v0259800, lotjagi5g1v0356400

Subgroup 4 (6):
lotjagi1g1v0146200, lotjagi1g1v0176200, lotjagi3g1v0181900, lotjagi3g1v0479900, lotjagi4g1v0229800, lotjagi4g1v0230000

MapMan bin: Chromatin organisation > post-translational histone modification > histone acetylation > HD1-type histone deacetylase family > class-I histone deacetylase activities
Identifier: 12.3.2.3.1
Parent bin: Chromatin organisation > post-translational histone modification > histone acetylation > HD1-type histone deacetylase family
Child terms with annotated genes: Chromatin organisation > post-translational histone modification > histone acetylation > HD1-type histone deacetylase family > class-I histone deacetylase activities > HDA9-PWR deacetylation complex (4); Chromatin organisation > post-translational histone modification > histone acetylation > HD1-type histone deacetylase family > class-I histone deacetylase activities > SNL-HDA19 histone deacetylase complex (12); Chromatin organisation > post-translational histone modification > histone acetylation > HD1-type histone deacetylase family > class-I histone deacetylase activities > HHP1-HDA6 histone deacetylation complex (14); Chromatin organisation > post-translational histone modification > histone acetylation > HD1-type histone deacetylase family > class-I histone deacetylase activities > histone deacetylase (HDA8) (6)
